# Photosynthesis > photophosphorylation > cytochrome b6/f complex

Organism: Anthoceros agrestis
Source: MapMan bin assignment (PLAZA 5.0)

Photosynthesis > photophosphorylation > cytochrome b6/f complex > Rieske iron-sulfur component PetC (1):
- AagrBONN_evm.TU.Sc2ySwM_228.1073

Photosynthesis > photophosphorylation > cytochrome b6/f complex > component PetM/VII (1):
AagrBONN_evm.TU.Sc2ySwM_228.5818

Photosynthesis > photophosphorylation > cytochrome b6/f complex > assembly (11):
AagrBONN_evm.TU.Sc2ySwM_117.2025 AagrBONN_evm.TU.Sc2ySwM_117.4092 AagrBONN_evm.TU.Sc2ySwM_117.710 AagrBONN_evm.TU.Sc2ySwM_228.2211 AagrBONN_evm.TU.Sc2ySwM_228.315 AagrBONN_evm.TU.Sc2ySwM_228.723 AagrBONN_evm.TU.Sc2ySwM_340.579 AagrBONN_evm.TU.Sc2ySwM_344.2773 AagrBONN_evm.TU.Sc2ySwM_344.5430 AagrBONN_evm.TU.Sc2ySwM_344.980 AagrBONN_evm.TU.Sc2ySwM_368.425

Identifier: 1.1.2
Parent bin: Photosynthesis > photophosphorylation
Child terms with annotated genes: Photosynthesis > photophosphorylation > cytochrome b6/f complex > Rieske iron-sulfur component PetC (1); Photosynthesis > photophosphorylation > cytochrome b6/f complex > component PetM/VII (1); Photosynthesis > photophosphorylation > cytochrome b6/f complex > assembly (11)
